urate conversion to allantoin I

Organism: Prunus avium
Source: SweetcherryCyc enzyme list, placed on PMN pathways by enzyme name (computationally predicted pathway/genome database)

Identifier: PWY-5691
Pathway class: Urate Degradation
Linked pathways: (S)-(+)-allantoin -> Allantoin Degradation
Evidence in the reference record: computational, experimental
References: PMID 1998721

Summary (from the reference record of this pathway):
The purine degradation pathway plays an important role in nitrogen metabolism in most organisms. The final product of de novo purine biosynthesis, IMP, is degraded through sequential enzymatic steps into urate, which contains a high level of nitrogen [PMID 11891236] (see purine nucleotides degradation I (plants)). In most organisms, including some bacteria, plants, and certain animals, urate is metabolized via a common pathway, producing the stereospecific form (S)-(+)-allantoin as the final product [PMID 16317038]. Some organisms that are not able to degrade urate include humans, apes, birds and reptiles [PMID 16462750]. It has previously been thought that allantoin is formed from urate in a single step, catalyzed by sepiapterin reductase. However, it is now established that the process involves three different enzymes [PMID 16462750]. In the first step of the pathway factor-independent urate hydroxylase catalyzes the conversion of urate to 5-hydroxyisourate. 5-hydroxyisourate is relatively unstable, and indeed decomposes in vitro to yield allantoin. However, this spontaneous reaction is unlikely to be physiologically relevant, because spontaneous decomposition yields racemic allantoin, while organisms contain mostly the (S)-(+)-allantoin enantiomer. An enzyme that catalyzes the hydrolysis of the N1-C6 bond of 5-hydroxyisourate, forming 2-oxo-4-hydroxy-4-carboxy-5-ureidoimidazoline, has been discovered and isolated from Glycine max [PMID 10567345]. An enzyme that catalyzes the decarboxylation of 2-oxo-4-hydroxy-4-carboxy-5-ureidoimidazoline to (S)-(+)-allantoin was first discovered in mouse [PMID 16462750] and later purified from Arabidopsis thaliana col[PMID 20167108, 20511299] and Bacillus subtilis [PMID 17567580]. This pathway is part of various metaboilc processes, including both degradative pathways, such as the degradation of purines to glyoxylate and urea or ammonia, and biosynthetic pathways, such as the plant biosynthesis of ureides, which is part of the mechanism used by tropical legumes to trasport the nitrogen fixed by their bacterial symbionts in the root nodules to the rest of the plant (see ureide biosynthesis).

Reaction steps:
1. urate + dioxygen + H2O => (S)-5-hydroxyisourate + hydrogen peroxide (EC 1.7.3.3; URATE-OXIDASE-RXN)
   enzyme: urate hydroxylase, encoded by PAV_SC0000627.1_G140.1.MK
2. (S)-5-hydroxyisourate + H2O => (S)-2-oxo-4-hydroxy-4-carboxy-5-ureidoimidazoline + H+ (EC 3.5.2.17; 3.5.2.17-RXN)
   enzyme: 5-hydroxyisourate hydrolase, encoded by PAV_SC0005750.1_G010.1.BR, PAV_SC0000934.1_G010.1.BR, PAV_SC0001021.1_G090.1.MK, PAV_SC0000503.1_G770.1.MK
3. H+ + (S)-2-oxo-4-hydroxy-4-carboxy-5-ureidoimidazoline => (S)-(+)-allantoin + CO2 (EC 4.1.1.97; RXN-6201)
   enzyme: 5-hydroxy-2-oxo-4-ureido-2,5-dihydro-1H imidazole-5-carboxylate decarboxylase, encoded by PAV_SC0000934.1_G010.1.BR, PAV_SC0000503.1_G770.1.MK

Genes (5): PAV_SC0000627.1_G140.1.MK, PAV_SC0005750.1_G010.1.BR, PAV_SC0000934.1_G010.1.BR, PAV_SC0001021.1_G090.1.MK, PAV_SC0000503.1_G770.1.MK
